Ascorbate and aldarate metabolism - Acuticoccus sp. I52.16.1
KEGG pathway acut00053
Organism: Acuticoccus sp. I52.16.1 (Prokaryotes > Bacteria > Alphaproteobacteria > Acuticoccus)
Genes are placed on KEGG's reference pathway by orthology. The organism may not use every step.
Class: Metabolism > Carbohydrate metabolism

[UDP-GlcA/GalA biosynthesis, UDP-Glc => UDP-GlcA => UDP-GalA (module M00999, complete in this genome)]
(1) UDP-glucose => UDP-glucuronate. UDP-glucose + H2O + 2 NAD+ <=> UDP-glucuronate + 2 NADH + 2 H+ (R00286, EC 1.1.1.22). Catalysed by UDPglucose 6-dehydrogenase: MRB58_08675, MRB58_24530.
(2) UDP-glucuronate <=> UDP-D-galacturonate (R01385, EC 5.1.3.6). Catalysed by UDP-glucuronate 4-epimerase: MRB58_24535.

[Further reactions]
- L-Gulonate <=> L-Gulono-1,4-lactone. L-Gulono-1,4-lactone + H2O <=> L-Gulonate (R02933, EC 3.1.1.17). Catalysed by gluconolactonase: MRB58_01740, MRB58_10410, MRB58_22935.
- L-Ribulose 5-phosphate <=> D-Xylulose 5-phosphate (R05850, EC 5.1.3.4). Catalysed by L-ribulose-5-phosphate 4-epimerase: araD (MRB58_08585).
- D-Glucuronolactone <=> D-Glucarate. D-Glucuronolactone + NAD+ + 2 H2O <=> D-Glucarate + NADH + H+ (R02957, EC 1.2.1.3). Catalysed by aldehyde dehydrogenase (NAD+): MRB58_12100.
- 5-Dehydro-4-deoxy-D-glucarate <=> 2,5-Dioxopentanoate. 5-Dehydro-4-deoxy-D-glucarate <=> 2,5-Dioxopentanoate + H2O + CO2 (R02279, EC 4.2.1.41). Catalysed by 5-dehydro-4-deoxyglucarate dehydratase: kdgD (MRB58_16895).
- 2,5-Dioxopentanoate <=> 2-Oxoglutarate. 2,5-Dioxopentanoate + NADP+ + H2O <=> 2-Oxoglutarate + NADPH + H+ (R00264, EC 1.2.1.3). Catalysed by aldehyde dehydrogenase (NAD+): MRB58_12100.
- 5-Dehydro-4-deoxy-D-glucarate <=> 2-Hydroxy-3-oxopropanoate + Pyruvate. 5-Dehydro-4-deoxy-D-glucarate <=> Pyruvate + 2-Hydroxy-3-oxopropanoate (R02754, EC 4.1.2.20). Catalysed by 2-dehydro-3-deoxyglucarate aldolase: MRB58_24555.
- 2-Hydroxy-3-oxopropanoate + Pyruvate <=> 2-Dehydro-3-deoxy-D-glucarate (R03277, EC 4.1.2.20). Catalysed by 2-dehydro-3-deoxyglucarate aldolase: MRB58_24555.
- 2-Dehydro-3-deoxy-L-arabinonate <=> 2,5-Dioxopentanoate. 2-Dehydro-3-deoxy-L-arabinonate <=> 2,5-Dioxopentanoate + H2O (R02278, EC 4.2.1.43). Catalysed by 2-keto-3-deoxy-L-arabinonate dehydratase: MRB58_07415.
- D-Galacturonate => D-Galactaro-1,5-lactone. D-Galacturonate + NAD+ <=> D-Galactaro-1,5-lactone + NADH + H+ (R10841, EC 1.1.1.203). Catalysed by uronate dehydrogenase: MRB58_01430, MRB58_02650.
- D-Galactaro-1,4-lactone <=> 5-Dehydro-4-deoxy-D-glucarate (R10847, EC 5.5.1.27). Catalysed by D-galactarolactone cycloisomerase: MRB58_08345, MRB58_11990.
- L-Arabinonate <=> 2-Dehydro-3-deoxy-L-arabinonate. L-Arabinonate <=> 2-Dehydro-3-deoxy-L-arabinonate + H2O (R02522, EC 4.2.1.25). Catalysed by L-arabonate dehydrase: araD (MRB58_08550).

[Modules complete in this genome]
- UDP-GlcA/GalA biosynthesis, UDP-Glc => UDP-GlcA => UDP-GalA (M00999)
